Enterocyte cholesterol metabolism
Organism: Pan troglodytes. WikiPathways WP5333.
This pathway was inferred from Homo sapiens pathway WP5333.gpml (WP5333_r139904) with a 98.0% conversion rate.
Classified as: cholesterol transport pathway; enterocyte; cholesterol metabolic pathway; cholesterol biosynthetic pathway

This pathway includes the following processes regarding cholesterol metabolism: I) Absorption of cholesterol in the enterocyte, II) Forming of chylomicrons and other lipid droplets, III) Distinction between Bloch and Kandutsch-Russell cholesterol biosynthesis, IV) Absorption of cholesterol in the hepatocyte and V) Transintestinal cholesterol excretion (TICE).

How the pathway is wired (the order is not curated; it follows the arrows of the diagram):
1. cholesterol esters [intestinal lumen] => cholesterol [intestinal lumen] + fatty acids [intestinal lumen] (catalysed by Esterase [intestinal lumen]; PMID 4053916)
2. cholesterol [intestinal lumen] -> cholesterol [enterocyte] (catalysed by NPC1L1; dashed line)
3. cholesterol [enterocyte] -> cholesterol [intestinal lumen] (catalysed by ABCG8:ABCG5 complex; dashed line)
4. cholesterol [enterocyte] => cholesterol esters [endoplasmic reticulum] (catalysed by ACAT2 [enterocyte])
5. cholesterol [enterocyte] -> cholesterol [enterocyte] (dashed line)
6. cholesterol esters [endoplasmic reticulum] -> Pre-Chylomicron [endoplasmic reticulum] (catalysed by APOA4:APOB complex)
7. Pre-Chylomicron [endoplasmic reticulum] -> Pre-Chylomicron [golgi apparatus] (catalysed by SAR1B [enterocyte]; dashed line; PMID 31582260)
8. Pre-Chylomicron [golgi apparatus] -> Chylomicron (catalysed by APOA1 [golgi apparatus])
9. cholesterol [enterocyte] -> Nascent HDL (catalysed by APOA1, ABCA1 [enterocyte]; bound by phospholipids)
10. phospholipids [intestinal lumen] => lysophospholipids [intestinal lumen] + fatty acids [intestinal lumen] (catalysed by Phospholipase [intestinal lumen]; PMID 8751718)
11. lysophospholipids [intestinal lumen] -> lysophospholipids [enterocyte] (catalysed by CD36; dashed line)
12. lysophospholipids [enterocyte] => phospholipids [endoplasmic reticulum]
13. phospholipids [endoplasmic reticulum] => Pre-Chylomicron [endoplasmic reticulum] (catalysed by APOA4:APOB complex)
14. triacylglycerols [intestinal lumen] -> diacylglycerols [intestinal lumen] + fatty acids [intestinal lumen] (catalysed by Triacylglycerol lipase [intestinal lumen])
15. diacylglycerols [intestinal lumen] => monoacylglycerols [intestinal lumen] + fatty acids [intestinal lumen] (catalysed by DGL [intestinal lumen])
16. monoacylglycerols [intestinal lumen] -> monoacylglycerols [enterocyte] (dashed line)
17. monoacylglycerols [enterocyte] => triacylglycerols [endoplasmic reticulum] (catalysed by MGAT1 [enterocyte])
18. triacylglycerols [endoplasmic reticulum] <-> Lipid droplet [enterocyte] (catalysed by DGAT1 [enterocyte])
19. triacylglycerols [endoplasmic reticulum] -> Pre-Chylomicron [endoplasmic reticulum] (catalysed by MTTP [endoplasmic reticulum])
20. fatty acids [intestinal lumen] -> fatty acids [enterocyte] (catalysed by CD36; dashed line)
21. fatty acids [intestinal lumen] -> fatty acids [enterocyte] (catalysed by FABP2; dashed line)
22. fatty acids [intestinal lumen] -> fatty acids [enterocyte] (catalysed by SLC27A4; dashed line)
23. fatty acids [enterocyte] => phospholipids [endoplasmic reticulum]
24. fatty acids [enterocyte] => cholesterol esters [endoplasmic reticulum] (catalysed by ACAT2 [enterocyte])
25. fatty acids [enterocyte] => triacylglycerols [endoplasmic reticulum]
26. [Fatty Acid Beta Oxidation] [mitochondrion] -> Acetyl-CoA [mitochondrion]
27. Acetyl-CoA [mitochondrion] -> HMG-CoA [endoplasmic reticulum] (catalysed by HMGCS1 [endoplasmic reticulum])
28. HMG-CoA [endoplasmic reticulum] -> Mevalonic acid [endoplasmic reticulum] (catalysed by HMGCR [endoplasmic reticulum])
29. Mevalonic acid [endoplasmic reticulum] -> Mevalonic acid-5P [endoplasmic reticulum] (catalysed by MVK [endoplasmic reticulum])
30. Mevalonic acid-5P [endoplasmic reticulum] -> Mevalonic acid 5-pyrophosphate [endoplasmic reticulum] (catalysed by PMVK [endoplasmic reticulum])
31. Mevalonic acid 5-pyrophosphate [endoplasmic reticulum] -> isopentenyl pyrophosphate [endoplasmic reticulum] (catalysed by MVD [endoplasmic reticulum])
32. isopentenyl pyrophosphate [endoplasmic reticulum] -> Dimethylallyl pyrophosphate [endoplasmic reticulum] (catalysed by IDI1 [endoplasmic reticulum])
33. Dimethylallyl pyrophosphate [endoplasmic reticulum] + isopentenyl pyrophosphate [endoplasmic reticulum] -> Geranyl-PP [endoplasmic reticulum] (catalysed by FDPS [endoplasmic reticulum])
34. Dimethylallyl pyrophosphate [endoplasmic reticulum] -> isopentenyl pyrophosphate [endoplasmic reticulum]
35. Geranyl-PP [endoplasmic reticulum] + isopentenyl pyrophosphate [endoplasmic reticulum] -> farnesyl pyrophosphate [endoplasmic reticulum] (catalysed by FDPS [endoplasmic reticulum])
36. farnesyl pyrophosphate [endoplasmic reticulum] -> Squalene [endoplasmic reticulum] (catalysed by FDFT1 [endoplasmic reticulum])
37. Squalene [endoplasmic reticulum] -> (S)-2,3-Epoxysqualene [endoplasmic reticulum] (catalysed by SQLE [endoplasmic reticulum])
38. (S)-2,3-Epoxysqualene [endoplasmic reticulum] -> lanosterol [endoplasmic reticulum] (catalysed by LSS [endoplasmic reticulum])
39. lanosterol [endoplasmic reticulum] -> ff-MAS [endoplasmic reticulum] (catalysed by CYP51A1 [endoplasmic reticulum])
40. lanosterol [endoplasmic reticulum] => 24,25-dihydrolanosterol [endoplasmic reticulum] (catalysed by DHCR24 [endoplasmic reticulum])
41. ff-MAS [endoplasmic reticulum] -> t-MAS [endoplasmic reticulum] (catalysed by LBR:TM7SF2 complex)
42. ff-MAS [endoplasmic reticulum] -> Dihydro-ff-MAS [endoplasmic reticulum] (catalysed by DHCR24 [endoplasmic reticulum])
43. t-MAS [endoplasmic reticulum] -> zymosterol [endoplasmic reticulum] (catalysed by HSD17B7:NSDHL:MSMO1 complex)
44. t-MAS [endoplasmic reticulum] -> Dihydro-t-MAS [endoplasmic reticulum] (catalysed by DHCR24 [endoplasmic reticulum])
45. zymosterol [endoplasmic reticulum] -> Dehydrolathosterol [endoplasmic reticulum] (catalysed by EBP [endoplasmic reticulum])
46. zymosterol [endoplasmic reticulum] -> Zymostenol [endoplasmic reticulum] (catalysed by DHCR24 [endoplasmic reticulum])
47. Dehydrolathosterol [endoplasmic reticulum] -> Dehydrodesmosterol [endoplasmic reticulum] (catalysed by SC5D [endoplasmic reticulum])
48. Dehydrolathosterol [endoplasmic reticulum] -> Lathosterol [endoplasmic reticulum] (catalysed by DHCR24 [endoplasmic reticulum])
49. Dehydrodesmosterol [endoplasmic reticulum] -> desmosterol [endoplasmic reticulum] (catalysed by DHCR7 [endoplasmic reticulum])
50. Dehydrodesmosterol [endoplasmic reticulum] -> 7-Dehydrocholesterol [endoplasmic reticulum] (catalysed by DHCR24 [endoplasmic reticulum])
51. desmosterol [endoplasmic reticulum] -> Cholesterol [endoplasmic reticulum] (catalysed by DHCR24 [endoplasmic reticulum])
52. Cholesterol [endoplasmic reticulum] -> cholesterol [enterocyte] (dashed line)
53. cholesterol [enterocyte] => cholesterol [enterocyte] (dashed line)
54. 7-Dehydrocholesterol [endoplasmic reticulum] -> Cholesterol [endoplasmic reticulum] (catalysed by DHCR7 [endoplasmic reticulum])
55. Lathosterol [endoplasmic reticulum] -> 7-Dehydrocholesterol [endoplasmic reticulum] (catalysed by SC5D [endoplasmic reticulum])
56. Zymostenol [endoplasmic reticulum] -> Lathosterol [endoplasmic reticulum] (catalysed by EBP [endoplasmic reticulum])
57. Dihydro-t-MAS [endoplasmic reticulum] -> Zymostenol [endoplasmic reticulum] (catalysed by HSD17B7:NSDHL:MSMO1 complex)
58. Dihydro-ff-MAS [endoplasmic reticulum] -> Dihydro-t-MAS [endoplasmic reticulum] (catalysed by LBR:TM7SF2 complex)
59. 24,25-dihydrolanosterol [endoplasmic reticulum] => Dihydro-ff-MAS [endoplasmic reticulum] (catalysed by CYP51A1 [endoplasmic reticulum])
60. APOA1 stimulates ABCA1 [enterocyte]
61. cholesterol -> cholesterol [enterocyte] (catalysed by LDLR)

Members (36): SLC27A4, MTTP, APOA1, DGAT1, APOA4, MGAT1, APOB, ABCA1, ABCG8, ABCG5, NPC1L1, CD36, ACAT2, SAR1B, HMGCS1, HMGCR, MVD, PMVK, MVK, IDI1, FDPS, SQLE, FDFT1, LSS, DHCR24, EBP, DHCR7, SC5D, CYP51A1, HSD17B7, NSDHL, MSMO1, LBR, TM7SF2, LDLR, FABP2

Compounds: Esterase, Phospholipase, phospholipids, cholesterol, cholesterol esters, triacylglycerols, fatty acids, diacylglycerols, monoacylglycerols, DGL, lysophospholipids, Acetyl-CoA, HMG-CoA, Mevalonic acid, Mevalonic acid 5-pyrophosphate, Mevalonic acid-5P, isopentenyl pyrophosphate, Dimethylallyl pyrophosphate, Geranyl-PP, lanosterol, (S)-2,3-Epoxysqualene, farnesyl pyrophosphate, Squalene, zymosterol, desmosterol, Zymostenol, 24,25-dihydrolanosterol, Lathosterol, 7-Dehydrocholesterol, Cholesterol

Linked pathways: Fatty Acid Beta Oxidation
Diagram labels: Intestinal lumen; Endoplasmic reticulum; Enterocyte; Mitochondrion; Golgi apparatus; Fat digestion and absorption; Exocytosis; transintestinal cholesterol excretion (TICE)
Notes on components:
- NSDHL: NAD(P) dependent steroid dehydrogenase-like
Literature for components:
- LDLR: PMID 31049152
References:
- Gonias SL (2018) Mechanisms by Which LRP1 (Low-Density Lipoprotein Receptor-Related Protein-1) Maintains Arterial Integrity. Arterioscler Thromb Vasc Biol. PMID 30354248
- Mitsche MA et al. (2015) Flux analysis of cholesterol biosynthesis in vivo reveals multiple tissue and cell-type specific pathways. Elife. PMID 26114596
- Tall AR et al. (2022) Addressing dyslipidemic risk beyond LDL-cholesterol. J Clin Invest. PMID 34981790
- Ponz de Leon M et al. (1985) Cholesterol esterase activity of human intestinal mucosa. Dig Dis Sci. PMID 4053916
- Porter FD (2002) Malformation syndromes due to inborn errors of cholesterol synthesis. J Clin Invest. PMID 12235098
- Grefhorst A et al. (2019) The TICE Pathway: Mechanisms and Lipid-Lowering Therapies. Methodist Debakey Cardiovasc J. PMID 31049152
- Huang B et al. (2020) Cholesterol metabolism in cancer: mechanisms and therapeutic opportunities. Nat Metab. PMID 32694690
- Ko CW et al. (2020) Regulation of intestinal lipid metabolism: current concepts and relevance to disease. Nat Rev Gastroenterol Hepatol. PMID 32015520
- Roberts MF (1996) Phospholipases: structural and functional motifs for working at an interface. FASEB J. PMID 8751718
- Hegele RA et al. (2020) Rare dyslipidaemias, from phenotype to genotype to management: a European Atherosclerosis Society task force consensus statement. Lancet Diabetes Endocrinol. PMID 31582260